One subsystem of EMBL GEMs Trichococcus palustris, a genome-scale metabolic model of Trichococcus palustris: 14 reactions and 12 genes.
The model file names no subsystems; reactions are grouped by the subsystem or pathway that their identifiers have in BiGG, VMH, KEGG or MetaCyc, so a group may be only a fragment of its pathway.

1. Acetolactate synthase, EC 2.2.1.6
   H+ + 2 Pyruvate → (S)-2-Acetolactate + CO2  (cytosol)
   Genes: WP_087031508.1 and WP_087031510.1

2. Dihydroxy-acid dehydratase (2,3-dihydroxy-3-methylbutanoate), EC 4.2.1.9
   (R)-2,3-Dihydroxy-3-methylbutanoate → 3-Methyl-2-oxobutanoate + H2O  (cytosol)
   Genes: WP_087031711.1 or WP_087033326.1

3. 2-isopropylmalate synthase, EC 2.3.3.13
   3-Methyl-2-oxobutanoate + Acetyl-CoA + H2O → 3-Carboxy-3-hydroxy-4-methylpentanoate + CoA + H+  (cytosol)
   Genes: WP_087029636.1

4. 2-isopropylmalate hydratase, EC 4.2.1.33
   2-Isopropylmaleate + H2O ⇌ 3-Carboxy-3-hydroxy-4-methylpentanoate  (cytosol)
   Genes: WP_087029641.1 and WP_087029644.1

5. Valine transaminase, EC 2.6.1.6
   2-Oxoglutarate + L-Valine ⇌ 3-Methyl-2-oxobutanoate + L-Glutamate  (cytosol)
   Genes: WP_087029618.1 or WP_087033452.1

6. Isoleucine transaminase, EC 2.6.1.42
   2-Oxoglutarate + L-Isoleucine ⇌ (S)-3-Methyl-2-oxopentanoate + L-Glutamate  (cytosol)
   Genes: WP_087029618.1 or WP_087033452.1

7. Leucine transaminase, EC 2.6.1.67
   2-Oxoglutarate + L-Leucine ⇌ 4-Methyl-2-oxopentanoate + L-Glutamate  (cytosol)
   Genes: WP_087029618.1 or WP_087033452.1

8. 3-isopropylmalate dehydrogenase, EC 1.1.1.85
   3-Carboxy-2-hydroxy-4-methylpentanoate + NAD+ → 3-Carboxy-4-methyl-2-oxopentanoate + H+ + NADH  (cytosol)
   Genes: WP_087029638.1

9. 2-Oxo-4-methyl-3-carboxypentanoate decarboxylation, EC 1.1.1.85
   3-Carboxy-4-methyl-2-oxopentanoate + H+ → 4-Methyl-2-oxopentanoate + CO2  (cytosol)
   Genes: WP_087029638.1 (can also be spontaneous)

10. 3-isopropylmalate dehydratase, EC 4.2.1.33
   3-Carboxy-2-hydroxy-4-methylpentanoate ⇌ 2-Isopropylmaleate + H2O  (cytosol)
   Genes: WP_087029641.1 and WP_087029644.1

11. L-threonine deaminase, EC 4.3.1.19
   L-Threonine → 2-Oxobutanoate + Ammonium  (cytosol)
   Genes: WP_087031516.1

12. 2-aceto-2-hydroxybutanoate synthase, EC 2.2.1.6
   2-Oxobutanoate + H+ + Pyruvate → (S)-2-Aceto-2-hydroxybutanoate + CO2  (cytosol)
   Genes: WP_087031508.1 and WP_087031510.1

13. Ketol-acid reductoisomerase (2-Acetolactate), EC 1.1.1.86
   (S)-2-Aceto-2-hydroxybutanoate + H+ + NADPH ⇌ (R)-2,3-Dihydroxy-3-methylpentanoate + NADP+  (cytosol)
   Genes: WP_087031513.1

14. Dihydroxy-acid dehydratase (2,3-dihydroxy-3-methylpentanoate), EC 4.2.1.9
   (R)-2,3-Dihydroxy-3-methylpentanoate → (S)-3-Methyl-2-oxopentanoate + H2O  (cytosol)
   Genes: WP_087031711.1 or WP_087033326.1

Subsystem: Valine, leucine, and isoleucine metabolism